Pathway: Biosynthesis of unsaturated fatty acids - Nitrosococcus oceani
KEGG pathway noc01040
Organism: Nitrosococcus oceani (Prokaryotes > Bacteria > other Gammaproteobacteria > Nitrosococcus)
Derived from the reference map by orthology, which does not show that the pathway is active here.
Class: Metabolism > Lipid metabolism

[Reactions]
* Palmitoyl-CoA => Hexadecanoic acid. Palmitoyl-CoA + H2O <=> CoA + Hexadecanoic acid (R01274, EC 3.1.2.2, 3.1.2.-). Catalysed by acyl-CoA thioesterase I: Noc_0429; acyl-CoA thioesterase: Noc_0824.
* Stearoyl-CoA => Oleoyl-CoA. Stearoyl-CoA + 2 Ferrocytochrome b5 + Oxygen + 2 H+ <=> Oleoyl-CoA + 2 Ferricytochrome b5 + 2 H2O (R02222, EC 1.14.19.1). Catalysed by stearoyl-CoA desaturase (Delta-9 desaturase): Noc_2642, Noc_2775.
* Palmitoyl-CoA => Palmitoleoyl-CoA. Palmitoyl-CoA + 2 Ferrocytochrome b5 + Oxygen + 2 H+ <=> Palmitoleoyl-CoA + 2 Ferricytochrome b5 + 2 H2O (R12173, EC 1.14.19.1). Catalysed by stearoyl-CoA desaturase (Delta-9 desaturase): Noc_2642, Noc_2775.

[Compounds on the reference map, across all species]
Palmitoyl-CoA; Arachidonate; Hexadecanoic acid; Stearoyl-CoA; Oleoyl-CoA; (9Z)-Octadecenoic acid; Oleoyl-[acyl-carrier protein]; Octadecanoic acid; Linoleate; Eicosanoyl-CoA; Linoleoyl-CoA; Arachidonyl-CoA; gamma-Linolenoyl-CoA; Dihomo-gamma-linolenate; 8,11,14-Eicosatrienoyl-CoA; Octadecanoyl-[acyl-carrier protein]; Hexadecanoyl-[acp]; Icosanoic acid; (6Z,9Z,12Z)-Octadecatrienoic acid; (9Z,12Z,15Z)-Octadecatrienoic acid; (5Z,8Z,11Z,14Z,17Z)-Icosapentaenoic acid; (4Z,7Z,10Z,13Z,16Z,19Z)-Docosahexaenoic acid; Docosanoic acid; Erucic acid; Tetracosanoic acid; (15Z)-Tetracosenoic acid; Linoleoyl-[acyl-carrier protein]; alpha-Linolenoyl-ACP; (9Z,12Z,15Z)-Octadecatrienoyl-CoA; (6Z,9Z,12Z,15Z)-Octadecatetraenoyl-CoA; (8Z,11Z,14Z,17Z)-Icosatetraenoyl-CoA; (5Z,8Z,11Z,14Z,17Z)-Icosapentaenoyl-CoA; (7Z,10Z,13Z,16Z,19Z)-Docosapentaenoyl-CoA; (9Z,12Z,15Z,18Z,21Z)-Tetracosapentaenoyl-CoA; (6Z,9Z,12Z,15Z,18Z,21Z)-Tetracosahexaenoyl-CoA; (4Z,7Z,10Z,13Z,16Z,19Z)-Docosahexaenoyl-CoA; (7Z,10Z,13Z,16Z)-Docosatetraenoyl-CoA; (9Z,12Z,15Z,18Z)-Tetracosatetraenoyl-CoA; (6Z,9Z,12Z,15Z,18Z)-Tetracosapentaenoyl-CoA; (4Z,7Z,10Z,13Z,16Z)-Docosapentaenoyl-CoA; (11Z,14Z,17Z)-Icosatrienoyl-CoA; (11Z,14Z)-Icosadienoyl-CoA; (7Z,10Z,13Z,16Z,19Z)-Docosapentaenoic acid; Icosatrienoic acid; Icosadienoic acid; Icosenoic acid; Adrenic acid; Docosanoyl-CoA; Tetracosanoyl-CoA; Icosenoyl-CoA; Docosenoyl-CoA; Tetracosenoyl-CoA; (13Z,16Z)-Docosadienoic acid; (13Z,16Z)-Docosadienoyl-CoA; Ximenoyl-CoA; Palmitoleoyl-CoA; Cerotoyl-CoA; Montanoyl-CoA; (6Z,9Z)-Octadecadienoyl-CoA; (8Z,11Z)-Icosadienoyl-CoA; (5Z,8Z,11Z)-Icosatrienoyl-CoA; (7Z,10Z,13Z)-Docosatrienoyl-CoA; Sapienoyl-CoA; cis-Vaccenoyl-CoA; Paullinoyl-CoA; (11Z,14Z,17Z,20Z,23Z)-Hexacosapentaenoyl-CoA; (13Z,16Z,19Z,22Z,25Z)-Octacosapentaenoyl-CoA; (8Z,11Z,14Z,17Z,20Z,23Z)-Hexacosahexaenoyl-CoA; (10Z,13Z,16Z,19Z,22Z,25Z)-Octacosahexaenoyl-CoA; (11Z,14Z,17Z,20Z)-Hexacosatetraenoyl-CoA; (13Z,16Z,19Z,22Z)-Octacosatetraenoyl-CoA; (8Z,11Z,14Z,17Z,20Z)-Hexacosapentaenoyl-CoA; (10Z,13Z,16Z,19Z,22Z)-Octacosapentaenoyl-CoA; (6Z,9Z)-Hexadecadienoyl-CoA
